Cell cycle organisation > mitosis and meiosis > sister chromatid separation > cohesin regulator complex > component SMC3/TTN7
Dioscorea dumetorum, MapMan bin assignment (PLAZA 5.0)

Identifier: 13.3.4.1.2
Parent bin: Cell cycle organisation > mitosis and meiosis > sister chromatid separation > cohesin regulator complex

Genes assigned to this bin (2):
- DDU114G0007
- DDU314G0274
